Protein sumoylation in Fusarium culmorum

Class: Protein modification. Proteins placed by automatic annotation (unreviewed entries).

Other members. Genes: FCULG_00002153 (A0A2T4GM77), FCULG_00001455 (A0A2T4GM85), FCULG_00011371 (A0A2T4H4T4)
